A KEGG organism pathway
Organism: Desulfofarcimen acetoxidans (Prokaryotes > Bacteria > Clostridia > Desulfofarcimen)
Genes are placed on KEGG's reference pathway by orthology. The organism may not use every step.

Reaction sequence 1 (genes listed for only part of it)
Step 1: Methylamine => 2-(Methylthio)ethanesulfonate. Methylamine + Coenzyme M <=> Ammonia + 2-(Methylthio)ethanesulfonate (R09998, EC 2.1.1.248). Catalysed by methylamine---corrinoid protein Co-methyltransferase: Dtox_0025.
Step 2: New starting compound: Dimethylamine => 2-(Methylthio)ethanesulfonate. Reaction R09999. No gene is listed for this step.
Step 3: New starting compound: Trimethylamine => 2-(Methylthio)ethanesulfonate. Trimethylamine + Coenzyme M <=> 2-(Methylthio)ethanesulfonate + Dimethylamine (R09124, EC 2.1.1.247, 2.1.1.250). Catalysed by trimethylamine corrinoid protein: Dtox_0024.
Step 4: 2-(Methylthio)ethanesulfonate + Coenzyme B => Methane + Coenzyme M 7-mercaptoheptanoylthreonine-phosphate heterodisulfide. Reaction R04541. No gene is listed for this step.
Step 5: Coenzyme M 7-mercaptoheptanoylthreonine-phosphate heterodisulfide => Coenzyme B. Coenzyme B + Coenzyme M + 2 Oxidized ferredoxin <=> Coenzyme M 7-mercaptoheptanoylthreonine-phosphate heterodisulfide + 2 Reduced ferredoxin + 2 H+ (R11931, EC 1.8.7.3). Catalysed by heterodisulfide reductase subunit A2: Dtox_1277, Dtox_1350, Dtox_1353, Dtox_1379, Dtox_3378; heterodisulfide reductase subunit B2: Dtox_1349, Dtox_1352, Dtox_3573; heterodisulfide reductase subunit C2: Dtox_1348, Dtox_1351, Dtox_3574. Alternatively: Coenzyme B + Coenzyme M + 2 Coenzyme F420 + 2 Reduced ferredoxin + 2 H+ <=> Coenzyme M 7-mercaptoheptanoylthreonine-phosphate heterodisulfide + 2 Reduced coenzyme F420 + 2 Oxidized ferredoxin (R11928, EC 1.8.98.4). Catalysed by heterodisulfide reductase subunit A2: Dtox_1277, Dtox_1350, Dtox_1353, Dtox_1379, Dtox_3378; heterodisulfide reductase subunit B2: Dtox_1349, Dtox_1352, Dtox_3573; heterodisulfide reductase subunit C2: Dtox_1348, Dtox_1351, Dtox_3574. Alternatively: Coenzyme B + Coenzyme M + 2 Reduced ferredoxin + 2 H+ <=> Coenzyme M 7-mercaptoheptanoylthreonine-phosphate heterodisulfide + 2 Oxidized ferredoxin + 2 Hydrogen (R11943, EC 1.8.98.5). Catalysed by heterodisulfide reductase subunit A2: Dtox_1277, Dtox_1350, Dtox_1353, Dtox_1379, Dtox_3378; heterodisulfide reductase subunit B2: Dtox_1349, Dtox_1352, Dtox_3573; heterodisulfide reductase subunit C2: Dtox_1348, Dtox_1351, Dtox_3574; F420-non-reducing hydrogenase iron-sulfur subunit: Dtox_1278, Dtox_1283, Dtox_1354. Alternatively: Coenzyme B + Coenzyme M + 2 Reduced ferredoxin + 2 CO2 + 2 H+ <=> Coenzyme M 7-mercaptoheptanoylthreonine-phosphate heterodisulfide + 2 Oxidized ferredoxin + 2 Formate (R11944, EC 1.8.98.6). Catalysed by heterodisulfide reductase subunit A2: Dtox_1277, Dtox_1350, Dtox_1353, Dtox_1379, Dtox_3378; heterodisulfide reductase subunit B2: Dtox_1349, Dtox_1352, Dtox_3573; heterodisulfide reductase subunit C2: Dtox_1348, Dtox_1351, Dtox_3574; F420-non-reducing hydrogenase iron-sulfur subunit: Dtox_1278, Dtox_1283, Dtox_1354.

Reaction sequence 2 (genes listed for only part of it)
Step 1: 3-Phospho-D-glycerate => 3-Phosphonooxypyruvate. 3-Phospho-D-glycerate + NAD+ <=> 3-Phosphonooxypyruvate + NADH + H+ (R01513, EC 1.1.1.95). Catalysed by D-3-phosphoglycerate dehydrogenase / 2-oxoglutarate reductase: Dtox_4340.
Step 2: 3-Phosphonooxypyruvate => O-Phospho-L-serine. Reaction R04173. No gene is listed for this step.
Step 3: O-Phospho-L-serine => L-Serine. O-Phospho-L-serine + H2O <=> L-Serine + Orthophosphate (R00582, EC 3.1.3.3). Catalysed by phosphoserine phosphatase: Dtox_0827; phosphoserine phosphatase: Dtox_3088.

Reaction sequence 3 (genes listed for only part of it)
Step 1: D-Ribulose 5-phosphate + Formaldehyde => D-arabino-Hex-3-ulose 6-phosphate. Reaction R05338. No gene is listed for this step.
Step 2: D-arabino-Hex-3-ulose 6-phosphate => D-Fructose 6-phosphate. Reaction R05339. No gene is listed for this step.
Step 3: D-Fructose 6-phosphate => D-Fructose 1,6-bisphosphate. ATP + D-Fructose 6-phosphate <=> ADP + D-Fructose 1,6-bisphosphate (R00756, EC 2.7.1.11). Catalysed by 6-phosphofructokinase 1: Dtox_0814; ATP-dependent phosphofructokinase / diphosphate-dependent phosphofructokinase: Dtox_2143.
Step 4: D-Fructose 1,6-bisphosphate <=> D-Glyceraldehyde 3-phosphate. D-Fructose 1,6-bisphosphate <=> Glycerone phosphate + D-Glyceraldehyde 3-phosphate (R01068, EC 4.1.2.13). Catalysed by fructose-bisphosphate aldolase, class II: Dtox_0057.

Further reactions
Glycine => L-Serine. 5,10-Methylenetetrahydrofolate + Glycine + H2O <=> Tetrahydrofolate + L-Serine (R00945, EC 2.1.2.1). Catalysed by glycine hydroxymethyltransferase: Dtox_4177.
2-Phospho-D-glycerate <=> Phosphoenolpyruvate. 2-Phospho-D-glycerate <=> Phosphoenolpyruvate + H2O (R00658, EC 4.2.1.11). Catalysed by enolase 1/2/3: Dtox_2195, Dtox_3933.
CO2 => Formylmethanofuran. Formylmethanofuran + 2 Oxidized ferredoxin + H2O <=> Methanofuran + 2 Reduced ferredoxin + CO2 + 2 H+ (R03015, EC 1.2.7.12). Catalysed by formylmethanofuran dehydrogenase subunit E: Dtox_1669.
Acetate <=> Acetyl phosphate. ATP + Acetate <=> ADP + Acetyl phosphate (R00315, EC 2.7.2.1). Catalysed by acetate kinase: Dtox_1170.
Acetyl phosphate <=> Acetyl-CoA. Acetyl-CoA + Orthophosphate <=> CoA + Acetyl phosphate (R00230, EC 2.3.1.8). Catalysed by phosphate acetyltransferase: Dtox_1171.
Acetyl-CoA => 5-Methyl-5,6,7,8-tetrahydromethanopterin. Acetyl-CoA + 5,6,7,8-Tetrahydromethanopterin <=> CoA + 5-Methyl-5,6,7,8-tetrahydromethanopterin + CO (R09096). Catalysed by acetyl-CoA decarbonylase/synthase, CODH/ACS complex subunit delta: Dtox_1275; acetyl-CoA decarbonylase/synthase, CODH/ACS complex subunit gamma: Dtox_1272.
Phosphoenolpyruvate => (2R)-O-Phospho-3-sulfolactate. (2R)-O-Phospho-3-sulfolactate <=> Sulfite + Phosphoenolpyruvate (R07476, EC 4.4.1.19). Catalysed by phosphosulfolactate synthase: Dtox_2359.
D-Fructose 1,6-bisphosphate => D-Fructose 6-phosphate. D-Fructose 1,6-bisphosphate + H2O <=> D-Fructose 6-phosphate + Orthophosphate (R00762, EC 3.1.3.11). Catalysed by fructose-1,6-bisphosphatase II: Dtox_1793.
CO2 <=> CO. CO + H2O + 2 Oxidized ferredoxin <=> CO2 + 2 Reduced ferredoxin + 2 H+ (R07157, EC 1.2.7.4). Catalysed by anaerobic carbon-monoxide dehydrogenase iron sulfur subunit: Dtox_2328, Dtox_2934; anaerobic carbon-monoxide dehydrogenase catalytic subunit: Dtox_1270, Dtox_2327, Dtox_2933, Dtox_3780.
CO => Acetyl-CoA. Acetyl-CoA + Tetrahydrosarcinapterin <=> CoA + 5-Methyl-H4SPT + CO (R10219). Catalysed by acetyl-CoA decarbonylase/synthase, CODH/ACS complex subunit delta: Dtox_1275; acetyl-CoA decarbonylase/synthase, CODH/ACS complex subunit gamma: Dtox_1272.
L-Serine => 5,10-Methylenetetrahydromethanopterin. L-Serine + 5,6,7,8-Tetrahydromethanopterin <=> 5,10-Methylenetetrahydromethanopterin + Glycine + H2O (R09099, EC 2.1.2.1). Catalysed by glycine hydroxymethyltransferase: Dtox_4177.
2-Phospho-D-glycerate <=> 3-Phospho-D-glycerate (R01518, EC 5.4.2.12). Catalysed by 2,3-bisphosphoglycerate-independent phosphoglycerate mutase: Dtox_3934; 2,3-bisphosphoglycerate-independent phosphoglycerate mutase: Dtox_1375.
CO2 => Formate. Formate + NADP+ <=> CO2 + NADPH + H+ (R00134, EC 1.17.1.10). Catalysed by formate dehydrogenase (NADP+) alpha subunit: Dtox_3503, Dtox_3507.
Formate => CO2. Formate + NAD+ <=> H+ + CO2 + NADH (R00519, EC 1.17.1.9). Catalysed by formate dehydrogenase iron-sulfur subunit: Dtox_0169.
Formylmethanofuran => Formate. Formylmethanofuran + H2O <=> Formate + Methanofuran (R08060, EC 1.2.7.12). Catalysed by formylmethanofuran dehydrogenase subunit E: Dtox_1669.
Formaldehyde => Formate + Methanol. 2 Formaldehyde + H2O <=> Formate + Methanol (R00614, EC 1.2.98.1). Catalysed by formaldehyde dismutase / methanol dehydrogenase: Dtox_4270.

Name of this pathway: Methane metabolism - Desulfofarcimen acetoxidans
KEGG pathway dae00680
Class: Metabolism > Energy metabolism
